Peroxisome - Corallococcus exiguus
KEGG pathway cexi04146
Organism: Corallococcus exiguus (Prokaryotes > Bacteria > Myxococcota > Corallococcus)
The steps and any description are KEGG's general ones. This genome's genes are matched to them by orthology.
Class: Cellular Processes > Transport and catabolism

Genes
- ACN6A2_32945: CaiB/BaiF CoA transferase family protein [K01796; EC 5.1.99.4]
- ACN6A2_22900: acyl-CoA dehydrogenase [K00232; EC 1.3.3.6]
- ACN6A2_01425: AMP-binding protein [K01897; EC 6.2.1.3]
- ACN6A2_09490: AMP-binding protein [K01897; EC 6.2.1.3]
- ACN6A2_32920: AMP-dependent synthetase/ligase [K01897; EC 6.2.1.3]
- ACN6A2_40135: AMP-dependent synthetase/ligase [K01897; EC 6.2.1.3]
- nudC (ACN6A2_15030): (GenBank) NAD(+) diphosphatase [K03426; EC 3.6.1.22]
- mvk (ACN6A2_04710): (GenBank) mevalonate kinase [K00869; EC 2.7.1.36]
- ACN6A2_19210: pyridoxal-phosphate-dependent aminotransferase family protein [K00830; EC 2.6.1.44, 2.6.1.45, 2.6.1.51]
- icd (ACN6A2_40025): (GenBank) NADP-dependent isocitrate dehydrogenase [K00031; EC 1.1.1.42]
- ACN6A2_38855: hydroxymethylglutaryl-CoA lyase [K01640; EC 4.1.3.4]
- ACN6A2_11900: catalase [K03781; EC 1.11.1.6]
- ACN6A2_35145: catalase [K03781; EC 1.11.1.6]
- ACN6A2_26205: superoxide dismutase family protein [K04565; EC 1.15.1.1]
- ACN6A2_00220: superoxide dismutase [K04564; EC 1.15.1.1]
